Nitrogen metabolism in Eutypa lata UCREL1

Class: Energy metabolism. Proteins placed by automatic annotation (unreviewed entries).

Member: glutamate synthase (NADH) (EC 1.4.1.14). Genes: UCREL1_4299 (M7SW12)
  2 L-glutamate + NAD(+) = L-glutamine + 2-oxoglutarate + NADH + H(+) [RHEA:13753]
